Riboflavin biosynthesis in Advenella incenata

Class: Cofactor biosynthesis. Proteins placed by automatic annotation (unreviewed entries).

Sub-pathway: 2-hydroxy-3-oxobutyl phosphate from D-ribulose 5-phosphate
Step 1 of 1: 3,4-dihydroxy-2-butanone-4-phosphate synthase (EC 4.1.99.12). Genes: ribB (EV681_3248, A0A4Q7VD35)
  D-ribulose 5-phosphate = (2S)-2-hydroxy-3-oxobutyl phosphate + formate + H(+) [RHEA:18457]

Sub-pathway: 5-amino-6-(D-ribitylamino)uracil from GTP
Step 2 of 4: diaminohydroxyphosphoribosylaminopyrimidine deaminase (EC 3.5.4.26); 5-amino-6-(5-phosphoribosylamino)uracil reductase (EC 1.1.1.193). Genes: EV681_1230 (A0A4Q7VT25)
  2,5-diamino-6-hydroxy-4-(5-phosphoribosylamino)-pyrimidine + H2O + H(+) = 5-amino-6-(5-phospho-D-ribosylamino)uracil + NH4(+) [RHEA:21868]
  5-amino-6-(5-phospho-D-ribitylamino)uracil + NADP(+) = 5-amino-6-(5-phospho-D-ribosylamino)uracil + NADPH + H(+) [RHEA:17845]

Sub-pathway: riboflavin from 2-hydroxy-3-oxobutyl phosphate and 5-amino-6-(D-ribitylamino)uracil
Step 1 of 2: 6,7-dimethyl-8-ribityllumazine synthase (EC 2.5.1.78). Genes: ribH (EV681_3249, A0A4Q7VFQ7), ribH (EV681_4191, A0A4V2FRZ7)
  (2S)-2-hydroxy-3-oxobutyl phosphate + 5-amino-6-(D-ribitylamino)uracil = 6,7-dimethyl-8-(1-D-ribityl)lumazine + phosphate + 2 H2O + H(+) [RHEA:26152]
